# Coenzyme metabolism > NAD/NADP biosynthesis > nicotinamide/nicotinate mononucleotide adenylyltransferase

Organism: Schrenkiella parvula
Source: MapMan bin assignment (PLAZA 5.0)

Genes assigned to this bin (1):
- Sp6g17690

Identifier: 7.9.3
Parent bin: Coenzyme metabolism > NAD/NADP biosynthesis
